Pyruvate metabolism in Stobaculum longum ACC2
Subsystem of AGORA2 Stobaculum longum ACC2, a genome-scale metabolic model of Stobaculum longum ACC2, version 2.01. It holds 16 reactions and 17 genes.
Reactions are grouped by the subsystem they have in other AGORA2 strains.

- Aminoacetaldehyde + H2O + NAD+ ⇌ Glycine + 2 H+ + NADH in the cytoplasm. aldehyde dehydrogenase (aminoacetaldehyde, nad[c]) (EC 1.2.1.3), encoded by HMPREF9623_RS02080. MetaNetX MNXR27865.
- D-Glyceraldehyde + H+ + NADH ⇌ Glycerol + NAD+ in the cytoplasm. alcohol dehydrogenase (glycerol) (EC 1.1.1.1), encoded by HMPREF9623_RS00875. MetaNetX MNXR68334.
- butanol + NAD+ ⇌ Butanal + H+ + NADH in the cytoplasm. alcohol dehydrogenase (butanol) (EC 1.1.1.-), encoded by unknown gene and HMPREF9623_RS01835. MetaNetX MNXR15352.
- 2 Ferricytochrome c + L-lactate → 2 Ferrocytochrome C + 2 H+ + Pyruvate in the cytoplasm. L-Lactate dehydrogenase, irreversible, encoded by HMPREF9623_RS04625.
- CoA + Pyruvate → Acetyl-CoA + Formate in the cytoplasm. pyruvate formate lyase (EC 2.3.1.54), encoded by HMPREF9623_RS07615 or HMPREF9623_RS07610. MetaNetX MNXR4175.
- Acetyl-CoA + Carboxybiotin-carboxyl-carrier protein → Holocarboxylase (biotin covalent bound to Lys residue of apoC) + Malonyl-CoA in the cytoplasm. Acetyl-CoA:carbon-dioxide ligase (ADP-forming) (EC 6.4.1.2), encoded by (HMPREF9623_RS04260 or HMPREF9623_RS01155) and (HMPREF9623_RS04260 or HMPREF9623_RS09170 or HMPREF9623_RS01155). MetaNetX MNXR48676.
- Acetyl-CoA + CO2 + Reduced ferredoxin ⇌ CoA + Oxidized ferredoxin + H+ + Pyruvate in the cytoplasm. Pyruvate-flavodoxin oxidoreductase (EC 1.2.7.-) (EC 1.2.7.1), encoded by HMPREF9623_RS00275. MetaNetX MNXR84837.
- Acetyl-CoA + phosphate ⇌ Acetyl phosphate + CoA in the cytoplasm. phosphotransacetylase (EC 2.3.1.8), encoded by HMPREF9623_RS00450. MetaNetX MNXR4502.
- Acetate + ATP ⇌ Acetyl phosphate + ADP in the cytoplasm. acetate kinase (EC 2.7.2.1), encoded by HMPREF9623_RS00445. MetaNetX MNXR390.
- Acetyl phosphate + H2O → Acetate + H+ + phosphate in the cytoplasm. acylphosphatase (2) (EC 3.6.1.7), encoded by HMPREF9623_RS09990. MetaNetX MNXR461.
- L-lactate + Ubiquinone-8 → Pyruvate + Ubiquinol-8 in the cytoplasm. L-Lactate dehydrogenase (ubiquinone) (EC 1.1.2.3), encoded by HMPREF9623_RS04625. MetaNetX MNXR55668.
- L-lactate + Menaquinone 8 → Menaquinol 8 + Pyruvate in the cytoplasm. L-Lactate dehydrogenase (menaquinone) (EC 1.1.2.3), encoded by HMPREF9623_RS04625. MetaNetX MNXR69304.
- L-malate + NADP+ → CO2 + NADPH + Pyruvate in the cytoplasm. Malic Enzyme (NADP) (EC 1.1.1.40), encoded by HMPREF9623_RS09130. Rhea 18256; KEGG R00216; MetaNetX MNXR101443.
- Dihydroxyacetone phosphate → methylglyoxal + phosphate in the cytoplasm. Methylglyoxal Synthase (EC 4.2.3.3), encoded by HMPREF9623_RS01650. Rhea 17940; KEGG R01016; MetaNetX MNXR101551.
- Reduced glutathione + methylglyoxal → (R)-S-lactoylglutathionate(1-) in the cytoplasm. Lactoylglutathione Lyase (EC 4.4.1.5), encoded by HMPREF9623_RS10355. Rhea 19072; KEGG R02530; MetaNetX MNXR100355.
- H2O + (R)-S-lactoylglutathionate(1-) → Reduced glutathione + H+ + D-lactate in the cytoplasm. Hydroxyacylglutathione Hydrolase (EC 3.1.2.6), encoded by HMPREF9623_RS01970. Rhea 25248; KEGG R01736; MetaNetX MNXR100353.